A KEGG organism pathway
Organism: Staphylococcus devriesei (Prokaryotes > Bacteria > Bacilli > Staphylococcus)
Genes are placed on KEGG's reference pathway by orthology. The organism may not use every step.

Genes:
rpoB (Q2T90_07960): DNA-directed RNA polymerase subunit beta [K03043; EC 2.7.7.6]
rpoC (Q2T90_07965): DNA-directed RNA polymerase subunit beta' [K03046; EC 2.7.7.6]
Q2T90_03750: DNA-directed RNA polymerase subunit alpha [K03040; EC 2.7.7.6]
rpoZ (Q2T90_11110): DNA-directed RNA polymerase subunit omega [K03060; EC 2.7.7.6]
rpoE (Q2T90_03365): DNA-directed RNA polymerase subunit delta [K03048]

Name of this pathway: RNA polymerase - Staphylococcus devriesei
KEGG pathway sdev03020
Class: Genetic Information Processing > Transcription
